Biotin biosynthesis in Bradyrhizobium diazoefficiens USDA 110

Class: Cofactor biosynthesis. Proteins placed by automatic annotation (unreviewed entries).

Sub-pathway: 7,8-diaminononanoate from 8-amino-7-oxononanoate (SAM route)
Step 1 of 1: adenosylmethionine--8-amino-7-oxononanoate transaminase (EC 2.6.1.62). Genes: bioA (H7C6S2)
  (8S)-8-amino-7-oxononanoate + S-adenosyl-L-methionine = S-adenosyl-4-methylsulfanyl-2-oxobutanoate + (7R,8S)-7,8-diammoniononanoate [RHEA:16861]
